Photosynthesis > photophosphorylation > photosystem II > LHC-II complex > component LHCb4
Aquilegia oxysepala, MapMan bin assignment (PLAZA 5.0)

Identifier: 1.1.1.1.2
Parent bin: Photosynthesis > photophosphorylation > photosystem II > LHC-II complex

Genes assigned to this bin (1):
- Aqoxy2G00916
